Photosynthesis > photophosphorylation > photosystem II > assembly > HCF244-OHP assembly factor complex > component OHP2
Magnolia biondii, MapMan bin assignment (PLAZA 5.0)

Identifier: 1.1.1.3.7.3
Parent bin: Photosynthesis > photophosphorylation > photosystem II > assembly > HCF244-OHP assembly factor complex

Genes assigned to this bin (1):
- MBI04_g08940_MAGBIO
